Organism: Microbacterium foliorum. Proteins placed by automatic annotation (unreviewed entries).

Sub-pathway: D-glyceraldehyde 3-phosphate and glycerone phosphate from D-glucose
Step 2 of 4: glucose-6-phosphate isomerase (EC 5.3.1.9). Genes: pgiB (RN50_02225, A0A0F0KGQ7), pgi (RN50_00791, A0A0F0KYA0), pgiA (RN50_00077, A0A0F0L2B7)
  alpha-D-glucose 6-phosphate = beta-D-fructose 6-phosphate [RHEA:11816]
Step 3 of 4: 6-phosphofructokinase (EC 2.7.1.11). Genes: pfp (RN50_03077, A0A0F0KFB7)
  beta-D-fructose 6-phosphate + ATP = beta-D-fructose 1,6-bisphosphate + ADP + H(+) [RHEA:16109]
Step 4 of 4: fructose-bisphosphate aldolase (EC 4.1.2.13). Genes: fba_2 (RN50_03353, A0A0F0KCV8)
  beta-D-fructose 1,6-bisphosphate = D-glyceraldehyde 3-phosphate + dihydroxyacetone phosphate [RHEA:14729]

Sub-pathway: D-glyceraldehyde 3-phosphate from glycerone phosphate
Step 1 of 1: triose-phosphate isomerase (EC 5.3.1.1). Genes: tpiA (RN50_01385, A0A0F0KU09)
  D-glyceraldehyde 3-phosphate = dihydroxyacetone phosphate [RHEA:18585]

Sub-pathway: pyruvate from D-glyceraldehyde 3-phosphate
Step 2 of 5: phosphoglycerate kinase (EC 2.7.2.3). Genes: pgk (RN50_01384, A0A0F0KRI2)
  (2R)-3-phosphoglycerate + ATP = (2R)-3-phospho-glyceroyl phosphate + ADP [RHEA:14801]
Step 3 of 5: phosphoglycerate mutase (2,3-diphosphoglycerate-dependent) (EC 5.4.2.11); phosphoglycerate mutase (2,3-diphosphoglycerate-independent) (EC 5.4.2.12). Genes: gpmA_2 (RN50_01946, A0A0F0KP06)
  (2R)-2-phosphoglycerate = (2R)-3-phosphoglycerate [RHEA:15901]
Step 4 of 5: phosphopyruvate hydratase (EC 4.2.1.11). Genes: eno (RN50_03384, A0A0F0KBM6)
  (2R)-2-phosphoglycerate = phosphoenolpyruvate + H2O [RHEA:10164]
Step 5 of 5: pyruvate kinase (EC 2.7.1.40). Genes: pyk (RN50_02781, A0A0F0KBC7)
  pyruvate + ATP = phosphoenolpyruvate + ADP + H(+) [RHEA:18157]

Pathway: glycolysis (carbohydrate degradation) in Microbacterium foliorum.
